A KEGG organism pathway
Organism: Leclercia sp. W17 (Prokaryotes > Bacteria > Enterobacteria > Leclercia)
Derived from the reference map by orthology, which does not show that the pathway is active here.

Reaction sequence 1
Step 1: beta-D-Glucose 6-phosphate => D-Glucono-1,5-lactone 6-phosphate. beta-D-Glucose 6-phosphate + NADP+ <=> D-Glucono-1,5-lactone 6-phosphate + NADPH + H+ (R02736, EC 1.1.1.363, 1.1.1.49). Catalysed by glucose-6-phosphate 1-dehydrogenase: zwf (DVA44_09230). Alternatively: beta-D-Glucose 6-phosphate + NAD+ <=> D-Glucono-1,5-lactone 6-phosphate + NADH + H+ (R10907, EC 1.1.1.363). Catalysed by glucose-6-phosphate 1-dehydrogenase: zwf.
Step 2: D-Glucono-1,5-lactone 6-phosphate => 6-Phospho-D-gluconate. D-Glucono-1,5-lactone 6-phosphate + H2O <=> 6-Phospho-D-gluconate (R02035, EC 3.1.1.31). Catalysed by 6-phosphogluconolactonase: DVA44_17020, DVA44_21380.
Step 3: 6-Phospho-D-gluconate => D-Ribulose 5-phosphate. 6-Phospho-D-gluconate + NADP+ <=> D-Ribulose 5-phosphate + CO2 + NADPH + H+ (R01528, EC 1.1.1.44). Catalysed by 6-phosphogluconate dehydrogenase: DVA44_07985. Alternatively: 6-Phospho-D-gluconate + NAD+ <=> D-Ribulose 5-phosphate + CO2 + NADH + H+ (R10221, EC 1.1.1.343). Catalysed by 6-phosphogluconate dehydrogenase: DVA44_07985.
Step 4: D-Ribulose 5-phosphate <=> D-Xylulose 5-phosphate (R01529, EC 5.1.3.1). Catalysed by ribulose-phosphate 3-epimerase: DVA44_01790.
Step 5: From the product of step 3: D-Ribulose 5-phosphate <=> D-Ribose 5-phosphate. D-Ribose 5-phosphate <=> D-Ribulose 5-phosphate (R01056, EC 5.3.1.6). Catalysed by ribose 5-phosphate isomerase A: DVA44_04115.
Step 6: D-Ribose 5-phosphate + D-Xylulose 5-phosphate <=> Sedoheptulose 7-phosphate + D-Glyceraldehyde 3-phosphate. Sedoheptulose 7-phosphate + D-Glyceraldehyde 3-phosphate <=> D-Ribose 5-phosphate + D-Xylulose 5-phosphate (R01641, EC 2.2.1.1). Catalysed by transketolase: tkt (DVA44_04070), DVA44_05255, DVA44_05260, tkt (DVA44_06365), DVA44_18035, DVA44_18040.
Step 7: Sedoheptulose 7-phosphate + D-Glyceraldehyde 3-phosphate <=> D-Erythrose 4-phosphate + D-Fructose 6-phosphate (R08575, EC 2.2.1.2). Catalysed by transaldolase: tal (DVA44_06370), tal (DVA44_20485).
Step 8: D-Erythrose 4-phosphate + D-Xylulose 5-phosphate <=> D-Fructose 6-phosphate + D-Glyceraldehyde 3-phosphate. D-Fructose 6-phosphate + D-Glyceraldehyde 3-phosphate <=> D-Erythrose 4-phosphate + D-Xylulose 5-phosphate (R01067, EC 2.2.1.1). Catalysed by transketolase: tkt, DVA44_05255, DVA44_05260, DVA44_18035, DVA44_18040.
Step 9: D-Fructose 6-phosphate <=> alpha-D-Glucose 6-phosphate. alpha-D-Glucose 6-phosphate <=> D-Fructose 6-phosphate (R13199, EC 5.3.1.9). Catalysed by glucose-6-phosphate isomerase: DVA44_22430.
Step 10: alpha-D-Glucose 6-phosphate <=> beta-D-Glucose 6-phosphate (R02739, EC 5.3.1.9). Catalysed by glucose-6-phosphate isomerase: DVA44_22430.

Reaction sequence 2
Step 1: beta-D-Glucose 6-phosphate => D-Glucono-1,5-lactone 6-phosphate. Reaction R02736 (zwf), as in step 1 of reaction sequence 1.
Step 2: D-Glucono-1,5-lactone 6-phosphate => 6-Phospho-D-gluconate. Reaction R02035 (DVA44_17020, DVA44_21380), as in step 2 of reaction sequence 1.
Step 3: 6-Phospho-D-gluconate => 2-Dehydro-3-deoxy-6-phospho-D-gluconate. 6-Phospho-D-gluconate <=> 2-Dehydro-3-deoxy-6-phospho-D-gluconate + H2O (R02036, EC 4.2.1.12). Catalysed by phosphogluconate dehydratase: edd (DVA44_09235).
Step 4: 2-Dehydro-3-deoxy-6-phospho-D-gluconate <=> D-Glyceraldehyde 3-phosphate + Pyruvate (R05605, EC 4.1.2.14). Catalysed by 2-dehydro-3-deoxyphosphogluconate aldolase / (4S)-4-hydroxy-2-oxoglutarate aldolase: DVA44_09240.

Reaction sequence 3 (genes listed for only part of it)
Step 1: D-Ribulose 5-phosphate + Formaldehyde <=> D-arabino-Hex-3-ulose 6-phosphate. Reaction R05338. No gene is listed for this step.
Step 2: D-arabino-Hex-3-ulose 6-phosphate <=> D-Fructose 6-phosphate. Reaction R05339. No gene is listed for this step.
Step 3: D-Fructose 6-phosphate => D-Fructose 1,6-bisphosphate. ATP + D-Fructose 6-phosphate <=> ADP + D-Fructose 1,6-bisphosphate (R00756, EC 2.7.1.11). Catalysed by 6-phosphofructokinase 1: pfkA (DVA44_23175); 6-phosphofructokinase 2: DVA44_14120.
Step 4: D-Fructose 1,6-bisphosphate <=> D-Glyceraldehyde 3-phosphate. D-Fructose 1,6-bisphosphate <=> Glycerone phosphate + D-Glyceraldehyde 3-phosphate (R01068, EC 4.1.2.13). Catalysed by fructose-bisphosphate aldolase, class II: DVA44_04090, DVA44_22170; fructose-bisphosphate aldolase, class I: DVA44_07680.

Further reactions
D-Ribose 5-phosphate <=> 5-Phospho-alpha-D-ribose 1-diphosphate. ATP + D-Ribose 5-phosphate <=> AMP + 5-Phospho-alpha-D-ribose 1-diphosphate (R01049, EC 2.7.6.1). Catalysed by ribose-phosphate pyrophosphokinase: DVA44_09790.
2-Dehydro-3-deoxy-D-gluconate => 2-Dehydro-3-deoxy-6-phospho-D-gluconate. ATP + 2-Dehydro-3-deoxy-D-gluconate <=> ADP + 2-Dehydro-3-deoxy-6-phospho-D-gluconate (R01541, EC 2.7.1.45). Catalysed by 2-dehydro-3-deoxygluconokinase: DVA44_00820, DVA44_01110.
D-Fructose 1,6-bisphosphate => D-Fructose 6-phosphate. D-Fructose 1,6-bisphosphate + H2O <=> D-Fructose 6-phosphate + Orthophosphate (R00762, EC 3.1.3.11). Catalysed by fructose-1,6-bisphosphatase II: glpX (DVA44_23135); fructose-1,6-bisphosphatase I: DVA44_21450.
alpha-D-Glucose 6-phosphate <=> beta-D-Fructose 6-phosphate (R02740, EC 5.3.1.9). Catalysed by glucose-6-phosphate isomerase: DVA44_22430.
D-Gluconic acid => 6-Phospho-D-gluconate. ATP + D-Gluconic acid <=> ADP + 6-Phospho-D-gluconate (R01737, EC 2.7.1.12). Catalysed by gluconokinase: DVA44_01550.
D-Gluconic acid <=> 2-Keto-D-gluconic acid. D-Gluconic acid + NADP+ <=> 2-Keto-D-gluconic acid + NADPH + H+ (R01739, EC 1.1.1.215). Catalysed by glyoxylate/hydroxypyruvate/2-ketogluconate reductase: DVA44_00810.
D-Glycerate => 2-Phospho-D-glycerate. D-Glycerate + ATP <=> 2-Phospho-D-glycerate + ADP (R08572, EC 2.7.1.165). Catalysed by glycerate 2-kinase: DVA44_11805.
D-Ribose <=> D-Ribose 5-phosphate. ATP + D-Ribose <=> ADP + D-Ribose 5-phosphate (R01051, EC 2.7.1.15). Catalysed by ribokinase: DVA44_23550.
alpha-D-Ribose 1-phosphate <=> D-Ribose 5-phosphate (R01057, EC 5.4.2.2, 5.4.2.7). Catalysed by phosphoglucomutase: DVA44_17330; phosphopentomutase: deoB (DVA44_20640).
2-Deoxy-D-ribose 1-phosphate <=> 2-Deoxy-D-ribose 5-phosphate (R02749, EC 5.4.2.7). Catalysed by phosphopentomutase: deoB.
2-Deoxy-D-ribose 5-phosphate <=> D-Glyceraldehyde 3-phosphate. 2-Deoxy-D-ribose 5-phosphate <=> D-Glyceraldehyde 3-phosphate + Acetaldehyde (R01066, EC 4.1.2.4). Catalysed by deoxyribose-phosphate aldolase: DVA44_20650.
Deoxyribose <=> 2-Deoxy-D-ribose 5-phosphate. 2-Deoxy-D-ribose 5-phosphate + ADP <=> Deoxyribose + ATP (R02750, EC 2.7.1.15). Catalysed by ribokinase: DVA44_23550.
D-Glucose => D-Glucono-1,5-lactone. D-Glucose + Ubiquinone <=> D-Glucono-1,5-lactone + Ubiquinol (R06620, EC 1.1.5.2). Catalysed by quinoprotein glucose dehydrogenase: DVA44_15685, DVA44_19970.
D-Ribose 1,5-bisphosphate => 5-Phospho-alpha-D-ribose 1-diphosphate. D-Ribose 1,5-bisphosphate + ATP <=> 5-Phospho-alpha-D-ribose 1-diphosphate + ADP (R06836, EC 2.7.4.23). Catalysed by ribose 1,5-bisphosphokinase: DVA44_22120.

Name of this pathway: Pentose phosphate pathway - Leclercia sp. W17
KEGG pathway lee00030
Class: Metabolism > Carbohydrate metabolism

The pentose phosphate pathway is a process of glucose turnover that produces NADPH as reducing equivalents and pentoses as essential parts of nucleotides. There are two different phases in the pathway. One is irreversible oxidative phase in which glucose-6P is converted to ribulose-5P by oxidative decarboxylation, and NADPH is generated. The other is reversible non-oxidative phase in which phosphorylated sugars are interconverted to generate xylulose-5P, ribulose-5P, and ribose-5P. Phosphoribosyl pyrophosphate (PRPP) formed from ribose-5P is an activated compound used in the biosynthesis of histidine and purine/pyrimidine nucleotides. This pathway map also shows the Entner-Doudoroff pathway where 6-P-gluconate is dehydrated and then cleaved into pyruvate and glyceraldehyde-3P.

Modules complete in this genome
Glucuronate degradation, glucuronate => pyruvate + glyceraldehyde-3P (M00061)
Pentose phosphate pathway (Pentose phosphate cycle) (M00004)
PRPP biosynthesis, ribose-5P => PRPP (M00005)
Pentose phosphate pathway, oxidative phase, glucose-6P => ribulose-5P (M00006)
Pentose phosphate pathway, non-oxidative phase, fructose-6P => ribose-5P (M00007)
Entner-Doudoroff pathway, glucose-6P => glyceraldehyde-3P + pyruvate (M00008)
Galacturonate degradation, bacteria, galacturonate => pyruvate + glyceraldehyde-3P (M00631)
